One carbon pool by folate - Pendulispora albinea
KEGG pathway palj00670
Organism: Pendulispora albinea (Prokaryotes > Bacteria > Myxococcota > Pendulispora)
Derived from the reference map by orthology, which does not show that the pathway is active here.
Only part of this genome's gene assignments is listed here.
Class: Metabolism > Metabolism of cofactors and vitamins

[Methionine degradation (module M00035, partly present)]
Step 1: L-Methionine => S-Adenosyl-L-methionine. Orthophosphate + Diphosphate + S-Adenosyl-L-methionine <=> ATP + L-Methionine + H2O (R00177, EC 2.5.1.6). Catalysed by S-adenosylmethionine synthetase: metK (LZC94_36275).
Step 2: S-Adenosyl-L-methionine => S-Adenosyl-L-homocysteine. Reaction R04858.
Step 3: S-Adenosyl-L-homocysteine => L-Homocysteine. S-Adenosyl-L-homocysteine + H2O <=> Adenosine + L-Homocysteine (R00192, EC 3.13.2.1). Catalysed by adenosylhomocysteinase: ahcY (LZC94_07050).
Step 4: L-Serine + L-Homocysteine => L-Cystathionine. Reaction R01290.

[Further reactions]
- 5,10-Methylenetetrahydrofolate <=> 5,10-Methenyltetrahydrofolate. 5,10-Methylenetetrahydrofolate + NADP+ <=> 5,10-Methenyltetrahydrofolate + NADPH (R01220, EC 1.5.1.5). Catalysed by methylenetetrahydrofolate dehydrogenase (NADP+) / methenyltetrahydrofolate cyclohydrolase: folD (LZC94_25840).
- 5,10-Methenyltetrahydrofolate <=> 10-Formyltetrahydrofolate. 5,10-Methenyltetrahydrofolate + H2O <=> 10-Formyltetrahydrofolate + H+ (R01655, EC 3.5.4.9). Catalysed by methylenetetrahydrofolate dehydrogenase (NADP+) / methenyltetrahydrofolate cyclohydrolase: folD.
- 5-Methyltetrahydrofolate <=> Tetrahydrofolate. 5-Methyltetrahydrofolate + L-Homocysteine <=> Tetrahydrofolate + L-Methionine (R00946, EC 2.1.1.13). Catalysed by 5-methyltetrahydrofolate--homocysteine methyltransferase: metH (LZC94_01375).
- 5,10-Methenyltetrahydrofolate => Tetrahydrofolate. 5'-Phosphoribosylglycinamide + 5,10-Methenyltetrahydrofolate + H2O <=> 5'-Phosphoribosyl-N-formylglycinamide + Tetrahydrofolate (R04326, EC 2.1.2.2). Catalysed by phosphoribosylglycinamide formyltransferase 1: purN (LZC94_28125).
- 10-Formyltetrahydrofolate <=> Tetrahydrofolate. 10-Formyltetrahydrofolate + 5'-Phosphoribosylglycinamide <=> Tetrahydrofolate + 5'-Phosphoribosyl-N-formylglycinamide (R04325, EC 2.1.2.2). Catalysed by phosphoribosylglycinamide formyltransferase 1: purN.
- 10-Formyltetrahydrofolate <=> Tetrahydrofolate. 10-Formyltetrahydrofolate + 1-(5'-Phosphoribosyl)-5-amino-4-imidazolecarboxamide <=> Tetrahydrofolate + 1-(5'-Phosphoribosyl)-5-formamido-4-imidazolecarboxamide (R04560, EC 2.1.2.3). Catalysed by phosphoribosylaminoimidazolecarboxamide formyltransferase / IMP cyclohydrolase: purH (LZC94_26345).

[Other genes on the map]
- gcvP (LZC94_36330): glycine cleavage system P protein (glycine dehydrogenase) [K00281; EC 1.4.4.2]
- lpdA (LZC94_16640): dihydrolipoyl dehydrogenase [K00382; EC 1.8.1.4]
- gcvH (LZC94_36315): glycine cleavage system H protein [K02437]
